Organism: Lolium perenne
Source: MapMan bin assignment (PLAZA 5.0)

NCRP (non-cysteine-rich-peptide) category (55):
V3.Lp_chr7_0.1G1042, V3.Lp_chr6_0G2346, V3.Lp_chr3_0G17022, V3.Lp_chr5_0G3538, V3.Lp_chr2_0G292, V3.Lp_chr1_0G17412, V3.Lp_chr5_0G7776, V3.Lp_chr6_0G10492, V3.Lp_chr7_0.1G5092, V3.Lp_chr2_0G24352, V3.Lp_chr1_0G5470, V3.Lp_chr2_0G12372, V3.Lp_chr4_0G24250, V3.Lp_chr5_0G7780, V3.Lp_chr5_0G3542, V3.Lp_chr5_0G11108, V3.Lp_chr3_0G1970, V3.Lp_chr1_0G18092, V3.Lp_chr1_0G5464, V3.Lp_chr3_0G9072, V3.Lp_chr3_0G10238, V3.Lp_chr3_0G5028, V3.Lp_chr5_0G5902, V3.Lp_chr4_0G24098, V3.Lp_chr4_0G15418,
V3.Lp_chr6_0G8690, V3.Lp_chr1_0G4628, V3.Lp_chr4_0G18980, V3.Lp_chr1_0G18094, V3.Lp_chr7_0.1G9750, V3.Lp_chr4_0G11002, V3.Lp_chr7_0.1G10214, V3.Lp_chr5_0G16558, V3.Lp_chr5_0G11106, V3.Lp_chr3_0G16992, V3.Lp_chr2_0G23138, V3.Lp_chr7_0.1G9862, V3.Lp_chr3_0G26306, V3.Lp_chr4_0G18008, V3.Lp_chr3_0G15204, V3.Lp_chr1_0G17014, V3.Lp_chr6_0G11016, V3.Lp_chr2_0G13444, V3.Lp_chr5_0G252, V3.Lp_chr4_0G10842, V3.Lp_chr5_0G11322, V3.Lp_chr6_0G19194, V3.Lp_chr1_0G4592, V3.Lp_chr7_0.1G9276, V3.Lp_chr5_0G3556,
V3.Lp_chr4_0G7802, V3.Lp_chr5_0G3544, V3.Lp_chr3_0G22452, V3.Lp_chr5_0G15088, V3.Lp_chr2_0G15722

CRP (cysteine-rich-peptide) category (54):
V3.Lp_chr1_0G14190, V3.Lp_chr1_0G14436, V3.Lp_chr1_0G4422, V3.Lp_chr1_0G5934, V3.Lp_chr1_0G6018, V3.Lp_chr1_0G6030, V3.Lp_chr1_0G6132, V3.Lp_chr1_0G6472, V3.Lp_chr2_0G12062, V3.Lp_chr2_0G14232, V3.Lp_chr2_0G14242, V3.Lp_chr2_0G17622, V3.Lp_chr2_0G21306, V3.Lp_chr2_0G21904, V3.Lp_chr2_0G22414, V3.Lp_chr2_0G23062, V3.Lp_chr2_0G7058, V3.Lp_chr3_0G11248, V3.Lp_chr3_0G13362, V3.Lp_chr3_0G19500, V3.Lp_chr3_0G22364, V3.Lp_chr3_0G23172, V3.Lp_chr3_0G2598, V3.Lp_chr3_0G9424, V3.Lp_chr3_0G9820,
V3.Lp_chr3_0G9966, V3.Lp_chr4_0G12094, V3.Lp_chr4_0G16356, V3.Lp_chr4_0G17862, V3.Lp_chr4_0G19394, V3.Lp_chr4_0G20570, V3.Lp_chr4_0G21096, V3.Lp_chr4_0G25842, V3.Lp_chr4_0G28242, V3.Lp_chr4_0G5060, V3.Lp_chr4_0G5084, V3.Lp_chr4_0G6364, V3.Lp_chr4_0G9058, V3.Lp_chr4_0G9578, V3.Lp_chr5_0G12842, V3.Lp_chr5_0G18350, V3.Lp_chr5_0G268, V3.Lp_chr5_0G4674, V3.Lp_chr6_0G16510, V3.Lp_chr6_0G17512, V3.Lp_chr6_0G19842, V3.Lp_chr7_0.1G12572, V3.Lp_chr7_0.1G1816, V3.Lp_chr7_0.1G2788, V3.Lp_chr7_0.1G376,
V3.Lp_chr7_0.1G4976, V3.Lp_chr7_0.1G508, V3.Lp_chr7_0.1G8568, V3.Lp_scaffold_279G48

MapMan bin: Phytohormone action > signalling peptides
Identifier: 11.10
Parent bin: Phytohormone action
Child terms with annotated genes: Phytohormone action > signalling peptides > NCRP (non-cysteine-rich-peptide) category (55); Phytohormone action > signalling peptides > CRP (cysteine-rich-peptide) category (54)
